PpGpp biosynthesis in Rhodoluna lacicola

Class: Purine metabolism. Proteins placed by automatic annotation (unreviewed entries).

Sub-pathway: ppGpp from GTP
Step 1 of 2: GTP diphosphokinase (EC 2.7.6.5). Genes: Rhola_00007200 (A0A060JMR4)
  GTP + ATP = guanosine 3'-diphosphate 5'-triphosphate + AMP [RHEA:22088]
